Nitrogen metabolism - Sideroxydans lithotrophicus
KEGG pathway slt00910
Organism: Sideroxydans lithotrophicus (Prokaryotes > Bacteria > Betaproteobacteria > Sideroxydans)
Genes are placed on KEGG's reference pathway by orthology. The organism may not use every step.
Class: Metabolism > Energy metabolism

The biological process of the nitrogen cycle is a complex interplay among different microorganisms catalyzing different reactions, where nitrogen is found in various oxidation states ranging from +5 in nitrate to -3 in ammonia. The core nitrogen cycle involves four reduction pathways and two oxidation pathways. Nitrogen fixation is the process of reducing atmospheric molecular nitrogen to ammonia, a biologically useful reduced form incorporated into amino acids and other vital compounds. The ability of fixing atmospheric nitrogen by the nitrogenase enzyme complex is present in restricted prokaryotes (diazotrophs). The other reduction pathways are assimilatory nitrate reduction and dissimilatory nitrate reduction both for conversion to ammonia, and denitrification. Denitrification is a respiration in which nitrate or nitrite is reduced as a terminal electron acceptor under low oxygen or anoxic conditions, producing gaseous nitrogen compounds (N2, NO and N2O) to the atmosphere. The two oxidation pathways are nitrification and anaerobic ammonium oxidation (anammox). Nitrification is the oxidation of ammonia (NH3) with oxygen into nitrite followed by the oxidation of nitrite into nitrate. The first step is performed by ammonia-oxidizing microorganisms (e.g., Nitrosomonas and Nitrosococcus) and the second step by nitrite-oxidizing microorganisms (e.g., Nitrobacter). Anammox is a biochemical process of oxidizing ammonium (NH4+) into dinitrogen gas (N2) using nitrite as an electron acceptor. It occurs in the anammoxosome, a membrane bound compartment inside the cytoplasm, of anammox bacteria (e.g., Planctomycetes).

Genes
- Slit_0155: nitrate transport ATP-binding protein [K15576]
- Slit_0156: binding-protein-dependent transport systems inner membrane component [K15577]
- Slit_0157: nitrate ABC transporter, ATPase subunits [K15578; EC 7.3.2.4]

Compounds on the reference map, across all species
Oxygen; CO2; Ammonia; L-Glutamate; Formate; L-Glutamine; Nitrite; Carbamoyl phosphate; Hydroxylamine; Nitrate; HCO3-; Formamide; Nitric oxide; Nitrogen; Nitrile; Nitrous oxide; Cyanate; Carbamate; Hydrazine; Nitroalkane

Modules complete in this genome
- Assimilatory nitrate reduction, nitrate => ammonia (M00531)
- Nitrogen fixation, nitrogen => ammonia (M00175)

Related pathways
- Arginine biosynthesis; Alanine, aspartate and glutamate metabolism; Glyoxylate and dicarboxylate metabolism; Methane metabolism; Other carbon fixation pathways
